Pathway: mitochondrial iron-sulfur cluster export pathway
Species: Chinchilla lanigera
Database: Rat Genome Database Pathway Ontology annotations
Description: The core mitochondrial iron-sulfur assembly and export pathways are crucial for the assembly of cytosolic and nuclear Fe-S proteins. Despite knowledge of the export system, the  species that is actually transported remains to be determined. The exported molecule is usually termed X-S.
Identifier: PW:0002637
Parent terms: part of iron-sulfur cluster protein biogenesis pathway
Evidence codes: ISO sequence orthology

Genes annotated directly (2):
- Abcb7 (ATP binding cassette subfamily B member 7): ISO PMID:25245479
- Gfer (growth factor, augmenter of liver regeneration): ISO PMID:25245479
